A KEGG organism pathway
Organism: Crocosphaera subtropica (Prokaryotes > Bacteria > Cyanobacteriota > Crocosphaera)
Projected from a reference pathway through KEGG orthologs, so not all of it need apply to this organism.

## Reactions
- 1D-myo-Inositol 3-phosphate => myo-Inositol. 1D-myo-Inositol 3-phosphate + H2O <=> myo-Inositol + Orthophosphate (R01187, EC 3.1.3.25). Catalysed by myo-inositol-1(or 4)-monophosphatase: cce_2786, cce_4497.
- Inositol 1-phosphate => myo-Inositol. Inositol 1-phosphate + H2O <=> myo-Inositol + Orthophosphate (R01185, EC 3.1.3.25). Catalysed by myo-inositol-1(or 4)-monophosphatase: cce_2786, cce_4497.
- Glycerone phosphate => D-Glyceraldehyde 3-phosphate. D-Glyceraldehyde 3-phosphate <=> Glycerone phosphate (R01015, EC 5.3.1.1). Catalysed by triosephosphate isomerase (TIM): tpi (cce_4304).
- myo-Inositol 4-phosphate => myo-Inositol. myo-Inositol 4-phosphate + H2O <=> myo-Inositol + Orthophosphate (R01186, EC 3.1.3.25). Catalysed by myo-inositol-1(or 4)-monophosphatase: cce_2786, cce_4497.

The pathway described above: Inositol phosphate metabolism - Crocosphaera subtropica
KEGG pathway cyt00562
Class: Metabolism > Carbohydrate metabolism
